MapMan bin: Amino acid metabolism > biosynthesis > aspartate family > aspartate-derived amino acids > threonine
Species: Oryza sativa Kitaake
Database: MapMan bin assignment (PLAZA 5.0)
Identifier: 4.1.2.2.7
Parent bin: Amino acid metabolism > biosynthesis > aspartate family > aspartate-derived amino acids
Child terms with annotated genes: Amino acid metabolism > biosynthesis > aspartate family > aspartate-derived amino acids > threonine > threonine synthase (2)

Amino acid metabolism > biosynthesis > aspartate family > aspartate-derived amino acids > threonine > threonine synthase (2):
OsKitaake05g251600, OsKitaake01g288400
